S-adenosyl-L-methionine biosynthesis in Sulfurovum indicum

Class: Amino-acid biosynthesis. Proteins placed by automatic annotation (unreviewed entries).

Sub-pathway: S-adenosyl-L-methionine from L-methionine
Step 1 of 1: methionine adenosyltransferase (EC 2.5.1.6). Genes: metK (IMZ28_02030, A0A7M1S4J5)
  L-methionine + ATP + H2O = S-adenosyl-L-methionine + phosphate + diphosphate [RHEA:21080]

Not placed at a step:
Other members. Genes: IMZ28_05100 (A0A7M1S5Y7)
